Pentose phosphate pathway in Janibacter corallicola NBRC 107790
Subsystem of EMBL GEMs Janibacter corallicola NBRC 107790, a genome-scale metabolic model of Janibacter corallicola NBRC 107790. It holds 9 reactions and 8 genes.
The model file names no subsystems; reactions are grouped by the subsystem or pathway that their identifiers have in BiGG, VMH, KEGG or MetaCyc, so a group may be only a fragment of its pathway.

1. Beta-D-Glucose-6-phosphate NADP+ 1-oxoreductase (G6PBDH), EC 1.1.1.49
   NADP+ + Beta D glucose 6 phosphate -> 6-phospho-D-glucono-1,5-lactone + H+ + NADPH  (cytosol)
   Genes: WP_068250551.1

2. Glucose 6-phosphate dehydrogenase (G6PDH2r), EC 1.1.1.49
   D-Glucose 6-phosphate + NADP+ <-> 6-phospho-D-glucono-1,5-lactone + H+ + NADPH  (cytosol)
   Genes: WP_068250551.1 or WP_068250800.1

3. 6-phosphogluconolactonase (PGL), EC 3.1.1.31
   6-phospho-D-glucono-1,5-lactone + H2O -> 6-Phospho-D-gluconate + H+  (cytosol)
   Genes: WP_068250794.1

4. Phosphogluconate dehydrogenase (GND), EC 1.1.1.44
   6-Phospho-D-gluconate + NADP+ -> CO2 + NADPH + D-Ribulose 5-phosphate  (cytosol)
   Genes: WP_068249353.1

5. Ribulose 5-phosphate 3-epimerase (RPE), EC 5.1.3.1
   D-Ribulose 5-phosphate <-> D-Xylulose 5-phosphate  (cytosol)
   Genes: WP_068253854.1

6. Transketolase (TKT1), EC 2.2.1.1
   Alpha-D-Ribose 5-phosphate + D-Xylulose 5-phosphate <-> Glyceraldehyde 3-phosphate + Sedoheptulose 7-phosphate  (cytosol)
   Genes: WP_068251032.1

7. Transaldolase (TALA), EC 2.2.1.2
   Glyceraldehyde 3-phosphate + Sedoheptulose 7-phosphate <-> D-Erythrose 4-phosphate + D-Fructose 6-phosphate  (cytosol)
   Genes: WP_084342591.1

8. Transketolase (TKT2), EC 2.2.1.1
   D-Erythrose 4-phosphate + D-Xylulose 5-phosphate <-> D-Fructose 6-phosphate + Glyceraldehyde 3-phosphate  (cytosol)
   Genes: WP_068251032.1

9. Ribose-5-phosphate isomerase (RPI), EC 5.3.1.6
   Alpha-D-Ribose 5-phosphate <-> D-Ribulose 5-phosphate  (cytosol)
   Genes: WP_068252450.1

Genes: WP_068250551.1, WP_068250800.1, WP_068249353.1, WP_068250794.1, WP_068253854.1, WP_068252450.1, WP_084342591.1, WP_068251032.1